Gut microbiome atlas model msp_1357: Exchange and demand reactions
Organism: unclassified Clostridiales (metagenomic species pangenome msp_1357)
126 reactions.

Boundary reactions, boundary, both ways: Cl-; Cu2+; Mg; Ca2+; H2O; H2; Fe2+; fe3; L-Alanine; L-Arginine; L-Asparagine; L-Aspartate; L-Cysteine; L-Glutamate; L-Glutamine; L-Histidine; L-Isoleucine; L-Leucine; L-Lysine; L-Methionine; L-Phenylalanine; L-Threonine; L-Tryptophan; L-Tyrosine; L-Valine; Glycine; L-Proline; Mn2+; Co2+; Folate; H+; Zn2+; L-Serine.

Boundary reactions, boundary, closed by default: Sulfate; NH3; Nitrite; O2; H2S; Amylotriose; Cytidine; Cytosine; D-Alanine; Deoxyguanosine; Deoxyinosine; Deoxyuridine; GLUM; Glycerol; GSH; Guanine; Homocysteine; L-Inositol; Ornithine; PPi; XAN; BET; Cys-Gly; Glycolaldehyde; Maltohexaose; Methanol; N-Acetyl-D-glucosamine; Putrescine; Sorbitol; Spermidine; Taurine; Thiamin; TRHL; Oxidized glutathione; Adenine; 4-Hydroxybenzoate; D-Glutamate; N-Acetyl-D-mannosamine; Siroheme; Menaquinone 7; 2-Demethylmenaquinone 8; Menaquinone 8; Ubiquinone-8; Neu5Ac; Nicotinamide ribonucleotide; 1,2-Diacyl-sn-glycerol dioctadecanoyl; Oxalate; Arabinan; Amylose; H2O2; NO; Sulfite.

Boundary reactions, boundary, leaves the system: Biomass; Butyrate; D-Lactate; Ethanol; Formate; L-Lactate; Propionate; CO2; Acetate; Succinate; (S,S)-2,3-Butanediol; BDOH; Acetaldehyde; Choline; Acetoacetate; Fumarate; indol; Isovaleric acid.

Boundary reactions, boundary, enters the system: Phosphate; D-Glucose; Adenosine; AMP; Deoxycytidine; D-Ribose; Heme; HYXN; Inosine; LACT; L-Arabinose; Maltose; Niacin; Pyridoxal; Riboflavin; Sucrose; Uracil; Uridine; PAN; D-Fructose; D-Mannose; beta D-Galactose; Starch.